# Protein homeostasis > ubiquitin-proteasome system > ubiquitin-fold protein conjugation > ubiquitin conjugation (ubiquitylation) > polyubiquitination > Ubc13-Uev1 conjugating E2 complex

Organism: Elaeis guineensis
Source: MapMan bin assignment (PLAZA 5.0)

Protein homeostasis > ubiquitin-proteasome system > ubiquitin-fold protein conjugation > ubiquitin conjugation (ubiquitylation) > polyubiquitination > Ubc13-Uev1 conjugating E2 complex > component Ubc13 (5):
- p5.00_sc04420_p0001
- p5.00_sc00383_p0012
- p5.00_sc00003_p0057
- p5.00_sc00069_p0095
- p5.00_sc00099_p0067

Protein homeostasis > ubiquitin-proteasome system > ubiquitin-fold protein conjugation > ubiquitin conjugation (ubiquitylation) > polyubiquitination > Ubc13-Uev1 conjugating E2 complex > component Uev1 (5):
- p5.00_sc00002_p0474
- p5.00_sc00012_p0095
- p5.00_sc00404_p0002
- p5.00_sc00001_p0650
- p5.00_sc00058_p0075

Identifier: 19.2.2.1.5.1
Parent bin: Protein homeostasis > ubiquitin-proteasome system > ubiquitin-fold protein conjugation > ubiquitin conjugation (ubiquitylation) > polyubiquitination
Child terms with annotated genes: Protein homeostasis > ubiquitin-proteasome system > ubiquitin-fold protein conjugation > ubiquitin conjugation (ubiquitylation) > polyubiquitination > Ubc13-Uev1 conjugating E2 complex > component Ubc13 (5); Protein homeostasis > ubiquitin-proteasome system > ubiquitin-fold protein conjugation > ubiquitin conjugation (ubiquitylation) > polyubiquitination > Ubc13-Uev1 conjugating E2 complex > component Uev1 (5)
